# Protein modification > phosphorylation > atypical protein kinase (RIO)

Organism: Brassica napus
Source: MapMan bin assignment (PLAZA 5.0)

Genes assigned to this bin (8):
- A01p23550
- A03p48230
- A04p19370
- A09p44300
- C01p29210
- C04p54940
- C07p46260
- C08p26540

Identifier: 18.4.21
Parent bin: Protein modification > phosphorylation
